Protein homeostasis > proteolysis > cysteine-type peptidase activities
Zea mays, MapMan bin assignment (PLAZA 5.0)

Identifier: 19.4.1
Parent bin: Protein homeostasis > proteolysis
Child terms with annotated genes: Protein homeostasis > proteolysis > cysteine-type peptidase activities > C1-class protease (Papain) (31); Protein homeostasis > proteolysis > cysteine-type peptidase activities > C2-class calcium-activated protease (Phytocalpain) (1); Protein homeostasis > proteolysis > cysteine-type peptidase activities > C13-class asparaginyl endopeptidase (Legumain) (5); Protein homeostasis > proteolysis > cysteine-type peptidase activities > C15-class pyrrolidone-carboxylate peptidase (3); Protein homeostasis > proteolysis > cysteine-type peptidase activities > C26-class gamma-glutamyl peptidase (3); Protein homeostasis > proteolysis > cysteine-type peptidase activities > C50-class protease separase (AESP) (1); Protein homeostasis > proteolysis > cysteine-type peptidase activities > C97-class peptidase (PPPDE) (13)

Protein homeostasis > proteolysis > cysteine-type peptidase activities > C1-class protease (Papain) (31):
LOC100283826, LOC103646794, LOC103638252, LOC100283433, LOC103647465, Zm00001eb441420, LOC100283748, LOC100283284, LOC100191670, LOC100191602, Zm00001eb380290, LOC100273952, LOC103646791, LOC103646785, LOC100273000, LOC107546781, LOC100283896, LOC100284926, LOC103638253, LOC542451, Zm00001eb039650, LOC103634895, LOC100037824, LOC103629966, Zm00001eb252670,
LOC118472242, LOC542701, LOC100274134, LOC100282514, LOC100283781, LOC103641507

Protein homeostasis > proteolysis > cysteine-type peptidase activities > C2-class calcium-activated protease (Phytocalpain) (1):
- LOC542509 (defective kernel 1)

Protein homeostasis > proteolysis > cysteine-type peptidase activities > C13-class asparaginyl endopeptidase (Legumain) (5):
- LOC100192667 (Vacuolar-processing enzyme gamma-isozyme)
- LOC100286140 (uncharacterized LOC100286140)
- LOC542001 (legumain-like protease)
- LOC542077 (vacuolar processing enzyme 1)
- LOC542609 (senescence enhanced2b)

Protein homeostasis > proteolysis > cysteine-type peptidase activities > C15-class pyrrolidone-carboxylate peptidase (3):
LOC100281916, LOC100276484, LOC100283087

Protein homeostasis > proteolysis > cysteine-type peptidase activities > C26-class gamma-glutamyl peptidase (3):
LOC100284640, LOC103647442, LOC103654868

Protein homeostasis > proteolysis > cysteine-type peptidase activities > C50-class protease separase (AESP) (1):
LOC103654220

Protein homeostasis > proteolysis > cysteine-type peptidase activities > C97-class peptidase (PPPDE) (13):
- LOC100191813 (uncharacterized LOC100191813)
- LOC100193170 (uncharacterized LOC100193170)
- LOC100216975 (uncharacterized LOC100216975)
- LOC100272295 (DeSI-like protein)
- LOC100276728 (uncharacterized LOC100276728)
- LOC100278715 (DeSI-like protein)
- LOC100282449 (EREBP-4 like protein)
- LOC100283076 (EREBP-4 like protein)
- LOC100283457 (uncharacterized LOC100283457)
- LOC100285913 (EREBP-4 like protein)
- LOC103626173 (desumoylating isopeptidase 1)
- LOC103638177 (DeSI-like protein)
- Zm00001eb374810
